Organism: Punica granatum
Source: MapMan bin assignment (PLAZA 5.0)

Genes assigned to this bin (1):
- PGR119G0143

MapMan bin: Solute transport > carrier-mediated transport > MOP superfamily > lipid-linked oligosaccharide transporter (RFT)
Identifier: 24.2.4.2
Parent bin: Solute transport > carrier-mediated transport > MOP superfamily
